Glycolysis / Gluconeogenesis in Azospirillum sp. (strain B510)
Subsystem of Path2Models BMID000000141820, a genome-scale metabolic model of Azospirillum sp. (strain B510). It holds 43 reactions and 104 genes.
The model assigns no subsystems; reactions are grouped by the KEGG pathway of their KEGG reaction, so a group may be only a fragment of its pathway. Arrows are two-way because the pipeline did not curate directions.

reaction | equation | compartment | EC | gene rule | PMID
D-fructose-1,6-bisphosphate D-glyceraldehyde-3-phosphate-lyase (glycerone-phosphate-forming) | D-fructofuranose 1,6-bisphosphate(4-) ⇌ D-glyceraldehyde 3-phosphate + glycerone phosphate | intracellular | 4.1.2.13 | AZL_009650 or MetaCyc_GBYD_982_MONOMER | -
D-glyceraldehyde-3-phosphate:NAD+ oxidoreductase (phosphorylating) | H(+) + NADH(2-) + 3-phosphonato-D-glyceroyl phosphate(4-) ⇌ D-glyceraldehyde 3-phosphate + NAD(+) + phosphate | intracellular | 1.2.1.12, 1.2.1.13, 1.2.1.59 | AZL_009710 or AZL_b03040 or MetaCyc_GBYD_4412_MONOMER or MetaCyc_GBYD_988_MONOMER | -
D-glyceraldehyde-3-phosphate aldose-ketose-isomerase | glycerone phosphate ⇌ D-glyceraldehyde 3-phosphate | intracellular | 5.3.1.1 | AZL_013680 or MetaCyc_GBYD_1389_MONOMER | -
D-glyceraldehyde-3-phosphate:ferredoxin oxidoreductase | 2 H(+) + 3-phospho-D-glycerate + 2 reduced ferredoxin ⇌ 2 oxidized ferredoxin + H2O + D-glyceraldehyde 3-phosphate | intracellular | 1.2.7.5, 1.2.7.6 | AZL_b04690 | -
D-glyceraldehyde-3-phosphate:NADP+ oxidoreductase (phosphorylating) | H(+) + 3-phosphonato-D-glyceroyl phosphate(4-) + NADPH ⇌ NADP(+) + D-glyceraldehyde 3-phosphate + phosphate | intracellular | 1.2.1.13, 1.2.1.59 | AZL_009710 or AZL_b03040 | -
D-glyceraldehyde 3-phosphate:NADP+ oxidoreductase | H2O + NADP(+) + D-glyceraldehyde 3-phosphate ⇌ 2 H(+) + 3-phospho-D-glycerate + NADPH | intracellular | 1.2.1.9 | AZL_b04690 | -
2-Phospho-D-glycerate 2,3-phosphomutase | 3-phospho-D-glycerate ⇌ 2-phospho-D-glycerate | intracellular | 5.4.2.1, 5.4.2.4 | AZL_023340 or AZL_a06650 or AZL_b02250 or AZL_b04620 or AZL_d04970 or MetaCyc_GBYD_4333_MONOMER or MetaCyc_GBYD_4336_MONOMER or MetaCyc_GBYD_4570_MONOMER or MetaCyc_GBYD_2449_MONOMER or MetaCyc_GBYD_5785_MONOMER or MetaCyc_GBYD_3626_MONOMER or MetaCyc_GBYD_2376_MONOMER | -
2-phospho-D-glycerate hydro-lyase (phosphoenolpyruvate-forming) | H2O + phosphoenolpyruvate ⇌ 2-phospho-D-glycerate | intracellular | 4.2.1.11 | AZL_a02700 or AZL_b03090 or MetaCyc_GBYD_4417_MONOMER or MetaCyc_GBYD_3221_MONOMER | -
ATP:3-phospho-D-glycerate 1-phosphotransferase | 3-phosphonato-D-glyceroyl phosphate(4-) + ADP ⇌ 3-phospho-D-glycerate + ATP | intracellular | 2.7.2.3 | AZL_025100 or MetaCyc_GBYD_4413_MONOMER or MetaCyc_GBYD_2552_MONOMER | -
Acetaldehyde:NADP+ oxidoreductase | H2O + NADP(+) + acetaldehyde ⇌ 2 H(+) + acetate + NADPH | intracellular | 1.2.1.3, 1.2.1.4, 1.2.1.5 | AZL_b03600 or AZL_c00820 or AZL_c03200 or AZL_d02870 or AZL_d03890 or AZL_e04130 | -
Acetaldehyde:NAD+ oxidoreductase | H2O + acetaldehyde + NAD(+) ⇌ 2 H(+) + NADH(2-) + acetate | intracellular | 1.17.1.4, 1.2.1.18, 1.2.1.19, 1.2.1.21, 1.2.1.22, 1.2.1.24, 1.2.1.28, 1.2.1.3, 1.2.1.31, 1.2.1.32, 1.2.1.36, 1.2.1.39, 1.2.1.41, 1.2.1.46, 1.2.1.47, 1.2.1.48, 1.2.1.5, 1.2.1.69, 1.2.1.8, 1.5.1.12 | AZL_b03600 or AZL_c00820 or AZL_c03200 or AZL_d02870 or AZL_d03890 or AZL_e04130 or MetaCyc_GBYD_5439_MONOMER or MetaCyc_GBYD_4477_MONOMER or MetaCyc_GBYD_4084_MONOMER | -
Acetate:CoA ligase (AMP-forming) | diphosphate(3-) + AMP + acetyl-CoA(4-) ⇌ CoA + acetate + ATP | intracellular | 6.2.1.1 | AZL_024380 or AZL_a05720 or MetaCyc_GBYD_3200_MONOMER or MetaCyc_GBYD_3318_MONOMER or MetaCyc_GBYD_3533_MONOMER or MetaCyc_GBYD_2480_MONOMER | -
Acetate:CoA ligase (ADP-forming) | CoA + acetate + ATP ⇌ acetyl-CoA(4-) + ADP + phosphate | intracellular | 6.2.1.13 | AZL_024380 or AZL_a05720 or MetaCyc_GBYD_3200_MONOMER | -
acetyl-CoA:enzyme N6-(dihydrolipoyl)lysine S-acetyltransferase | dihydrolipoylprotein + acetyl-CoA(4-) ⇌ CoA + [Dihydrolipoyllysine-residue acetyltransferase] S-acetyldihydrolipoyllysine | intracellular | 2.3.1.12 | AZL_009060 or AZL_015190 or AZL_b00670 or AZL_009070 or AZL_009080 or AZL_015170 or AZL_015200 or AZL_015210 or AZL_025020 or AZL_a07580 or AZL_b01470 or AZL_b01480 | -
R03270 | H(+) + [Dihydrolipoyllysine-residue acetyltransferase] S-acetyldihydrolipoyllysine + Thiamine diphosphate ⇌ 2-Hydroxyethyl-ThPP + Enzyme N6-(lipoyl)lysine | intracellular | 1.2.4.1 | AZL_009070 or AZL_009080 or AZL_015200 or AZL_015210 or AZL_a07580 or AZL_b01470 or AZL_b01480 or AZL_009060 or AZL_015170 or AZL_015190 or AZL_025020 or AZL_b00670 | -
pyruvate:thiamin diphosphate acetaldehydetransferase (decarboxylating) | H(+) + H(+) + pyruvate + Thiamine diphosphate ⇌ CO(2) + 2-Hydroxyethyl-ThPP | intracellular | 1.2.4.1, 2.2.1.6, 4.1.1.1 | AZL_009070 or AZL_009080 or AZL_015200 or AZL_015210 or AZL_a07580 or AZL_b01470 or AZL_b01480 or AZL_021730 or AZL_021740 or AZL_a09620 or AZL_a11060 or AZL_c00830 or AZL_009060 or AZL_015170 or AZL_015190 or AZL_025020 or AZL_b00670 or MetaCyc_GBYD_4255_MONOMER or MetaCyc_GBYD_4256_MONOMER or MetaCyc_GBYD_3727_MONOMER or MetaCyc_GBYD_923_MONOMER or MetaCyc_GBYD_924_MONOMER or MetaCyc_GBYD_1546_MONOMER or MetaCyc_GBYD_1547_MONOMER | -
GTP:oxaloacetate carboxy-lyase (adding GTP;phosphoenolpyruvate-forming) | H(+) + oxaloacetate + GTP ⇌ CO(2) + GDP(2-) + phosphoenolpyruvate | intracellular | 4.1.1.32 | AZL_000620 or AZL_e02270 or MetaCyc_GBYD_63_MONOMER | -
ITP:oxaloacetate carboxy-lyase (adding ITP; phosphoenolpyruvate-forming) | H(+) + CO(2) + phosphoenolpyruvate + IDP ⇌ ITP(3-) + oxaloacetate | intracellular | 4.1.1.32, 4.1.1.49 | AZL_000620 or AZL_e02270 | -
ATP:oxaloacetate carboxy-lyase (transphosphorylating;phosphoenolpyruvate-forming) | CO(2) + ADP + phosphoenolpyruvate ⇌ ATP + oxaloacetate | intracellular | 4.1.1.49 | AZL_000620 or AZL_e02270 | -
pyruvate:ferredoxin 2-oxidoreductase (CoA-acetylating) | H(+) + CO(2) + reduced ferredoxin + acetyl-CoA(4-) ⇌ CoA + oxidized ferredoxin + pyruvate | intracellular | 1.2.7.-, 1.2.7.1 | AZL_009060 or AZL_009070 or AZL_009080 or AZL_015170 or AZL_015190 or AZL_015200 or AZL_015210 or AZL_025020 or AZL_a07580 or AZL_b00670 or AZL_b01470 or AZL_b01480 or AZL_c04440 or AZL_c04520 or MetaCyc_GBYD_5257_MONOMER | -
(S)-Lactate:NAD+ oxidoreductase | H(+) + NADH(2-) + pyruvate ⇌ (S)-lactate + NAD(+) | intracellular | 1.1.1.27 | AZL_026880 or AZL_a03210 or AZL_a11050 or MetaCyc_GBYD_2737_MONOMER | -
ethanol:NAD+ oxidoreductase | H(+) + NADH(2-) + acetaldehyde ⇌ ethanol + NAD(+) | intracellular | 1.1.1.1, 1.1.1.6, 1.1.1.71, 1.1.1.78 | AZL_a08020 or AZL_c00300 or AZL_c02590 or AZL_a05260 or AZL_b04560 or MetaCyc_GBYD_3943_MONOMER | -
ethanol:cytochrome c oxidoreductase | 2 H(+) + 2 ferrocytochrome c + acetaldehyde ⇌ 2 ferricytochrome c + ethanol | intracellular | 1.1.2.8 | AZL_a05260 or AZL_b04560 or AZL_a08020 or AZL_c00300 or AZL_c02590 | -
Ethanol:NADP+ oxidoreductase | H(+) + NADPH + acetaldehyde ⇌ ethanol + NADP(+) | intracellular | 1.1.1.1, 1.1.1.184, 1.1.1.191, 1.1.1.2, 1.1.1.21, 1.1.1.215, 1.1.1.263, 1.1.1.265, 1.1.1.283, 1.1.1.71, 1.1.1.72, 1.1.1.79, 1.1.1.91 | AZL_a05260 or AZL_a08020 or AZL_b04560 or AZL_c00300 or AZL_c02590 | -
ethanol:cytochrome c oxidoreductase | 2 H(+) + 2 a reduced cytochrome cL + acetaldehyde ⇌ ethanol + 2 Cytochrome cL | intracellular | 1.1.2.7 | AZL_a05260 or AZL_a08020 or AZL_b04560 or AZL_c00300 or AZL_c02590 | -
enzyme N6-(dihydrolipoyl)lysine:NAD+ oxidoreductase | H(+) + NADH(2-) + Enzyme N6-(lipoyl)lysine ⇌ dihydrolipoylprotein + NAD(+) | intracellular | 1.8.1.4 | AZL_015170 or AZL_025020 or AZL_025780 or AZL_025790 or AZL_009060 or AZL_009070 or AZL_009080 or AZL_015190 or AZL_015200 or AZL_015210 or AZL_a07580 or AZL_b00670 or AZL_b01470 or AZL_b01480 | -
ATP:pyruvate 2-O-phosphotransferase | pyruvate + ATP ⇌ H(+) + ADP + phosphoenolpyruvate | intracellular | 2.7.1.40 | AZL_a03300 or AZL_a09040 or AZL_d05100 or AZL_018050 or MetaCyc_GBYD_5798_MONOMER or MetaCyc_GBYD_3283_MONOMER or MetaCyc_GBYD_3874_MONOMER | -
ATP:D-fructose-6-phosphate 1-phosphotransferase | H(+) + D-fructofuranose 1,6-bisphosphate(4-) + ADP ⇌ ATP + beta-D-fructofuranose 6-phosphate(2-) | intracellular | 2.7.1.11 | AZL_017430 or AZL_010940 or MetaCyc_GBYD_1769_MONOMER | -
D-Fructose-1,6-bisphosphate 1-phosphohydrolase | H2O + D-fructofuranose 1,6-bisphosphate(4-) ⇌ beta-D-fructofuranose 6-phosphate(2-) + phosphate | intracellular | 3.1.3.11 | AZL_010940 or AZL_017430 or MetaCyc_GBYD_1113_MONOMER | -
alpha-D-Glucose 6-phosphate ketol-isomerase | beta-D-fructofuranose 6-phosphate(2-) ⇌ alpha-D-glucose 6-phosphate(2-) | intracellular | 5.3.1.9 | AZL_007010 or MetaCyc_GBYD_716_MONOMER | -
Protein-N(pai)-phosphohistidine:sugar N(pai)-phosphotransferase | 2 H(+) + alpha-D-glucose 6-phosphate(2-) + Protein histidine ⇌ D-glucopyranose + Protein N(pi)-phospho-L-histidine | intracellular | 2.7.1.69 | AZL_b05000 | -
alpha-D-Glucose 6-phosphate ketol-isomerase | alpha-D-glucose 6-phosphate(2-) ⇌ beta-D-glucose 6-phosphate(2-) | intracellular | 5.1.3.15, 5.3.1.9 | AZL_007010 | -
D-glucose-6-phosphate aldose-ketose-isomerase | beta-D-fructofuranose 6-phosphate(2-) ⇌ beta-D-glucose 6-phosphate(2-) | intracellular | 5.3.1.9 | AZL_007010 or MetaCyc_GBYD_716_MONOMER | -
ATP:beta-D-glucose 6-phosphotransferase | H(+) + beta-D-glucose 6-phosphate(2-) + ADP ⇌ beta-D-glucose + ATP | intracellular | 2.7.1.1, 2.7.1.2 | AZL_002850 or MetaCyc_GBYD_288_MONOMER | -
D-glucose 1-epimerase | beta-D-glucose ⇌ alpha-D-glucose | intracellular | 5.1.3.3 | AZL_a09030 or AZL_e03560 | -
ATP:alpha-D-glucose 6-phosphotransferase | H(+) + alpha-D-glucose 6-phosphate(2-) + ADP ⇌ ATP + alpha-D-glucose | intracellular | 2.7.1.1, 2.7.1.2 | AZL_002850 | -
alpha-D-Glucose 6-phosphate phosphohydrolase | H2O + alpha-D-glucose 6-phosphate(2-) ⇌ phosphate + alpha-D-glucose | intracellular | 3.1.3.9 | AZL_002850 | -
Polyphosphate:D-glucose 6-phosphotransferase | an oligophosphate + alpha-D-glucose ⇌ an oligophosphate + alpha-D-glucose 6-phosphate(2-) | intracellular | 2.7.1.63 | AZL_002850 | -
Polyphosphate:D-glucose 6-phosphotransferase | beta-D-glucose + an oligophosphate ⇌ an oligophosphate + beta-D-glucose 6-phosphate(2-) | intracellular | 2.7.1.63 | AZL_002850 | -
ADP:D-glucose 6-phosphotransferase | H(+) + AMP + beta-D-glucose 6-phosphate(2-) ⇌ beta-D-glucose + ADP | intracellular | 2.7.1.147 | AZL_002850 | -
ADP:D-glucose 6-phosphotransferase | H(+) + AMP + alpha-D-glucose 6-phosphate(2-) ⇌ ADP + alpha-D-glucose | intracellular | 2.7.1.147 | AZL_002850 | -
alpha-D-Glucose 1-phosphate 1,6-phosphomutase | alpha-D-glucose 6-phosphate(2-) ⇌ alpha-D-glucose 1-phosphate(2-) | intracellular | 5.4.2.10, 5.4.2.2, 5.4.2.5, 5.4.2.6, 5.4.2.8 | MetaCyc_GBYD_5315_MONOMER | -
ADP:D-fructose-6-phosphate 1-phosphotransferase | H(+) + AMP + D-fructofuranose 1,6-bisphosphate(4-) ⇌ ADP + beta-D-fructofuranose 6-phosphate(2-) | intracellular | 2.7.1.146 | AZL_010940 or AZL_017430 | -

Genes: AZL_009650, MetaCyc_GBYD_982_MONOMER, AZL_b03600, AZL_c00820, AZL_c03200, AZL_d02870, AZL_d03890, AZL_e04130, MetaCyc_GBYD_5439_MONOMER, MetaCyc_GBYD_4477_MONOMER, MetaCyc_GBYD_4084_MONOMER, AZL_a08020, AZL_c00300, AZL_c02590, AZL_a05260, AZL_b04560, MetaCyc_GBYD_3943_MONOMER, AZL_009070, AZL_009080, AZL_015200, AZL_015210, AZL_a07580, AZL_b01470, AZL_b01480, AZL_021730, AZL_021740, AZL_a09620, AZL_a11060, AZL_c00830, AZL_009060, AZL_015170, AZL_015190, AZL_025020, AZL_b00670, MetaCyc_GBYD_4255_MONOMER, MetaCyc_GBYD_4256_MONOMER, MetaCyc_GBYD_3727_MONOMER, MetaCyc_GBYD_923_MONOMER, MetaCyc_GBYD_924_MONOMER, MetaCyc_GBYD_1546_MONOMER, MetaCyc_GBYD_1547_MONOMER, AZL_026880, AZL_a03210, AZL_a11050, MetaCyc_GBYD_2737_MONOMER, AZL_a03300, AZL_a09040, AZL_d05100, AZL_018050, MetaCyc_GBYD_5798_MONOMER, MetaCyc_GBYD_3283_MONOMER, MetaCyc_GBYD_3874_MONOMER, AZL_a02700, AZL_b03090, MetaCyc_GBYD_4417_MONOMER, MetaCyc_GBYD_3221_MONOMER, AZL_023340, AZL_a06650, AZL_b02250, AZL_b04620, AZL_d04970, MetaCyc_GBYD_4333_MONOMER, MetaCyc_GBYD_4336_MONOMER, MetaCyc_GBYD_4570_MONOMER, MetaCyc_GBYD_2449_MONOMER, MetaCyc_GBYD_5785_MONOMER, MetaCyc_GBYD_3626_MONOMER, MetaCyc_GBYD_2376_MONOMER, AZL_009710, AZL_b03040, MetaCyc_GBYD_4412_MONOMER, MetaCyc_GBYD_988_MONOMER, AZL_013680, MetaCyc_GBYD_1389_MONOMER, AZL_017430, AZL_010940, MetaCyc_GBYD_1769_MONOMER, MetaCyc_GBYD_1113_MONOMER, AZL_b05000, AZL_007010, MetaCyc_GBYD_716_MONOMER, AZL_002850, MetaCyc_GBYD_288_MONOMER, AZL_a09030, AZL_e03560, AZL_025780, AZL_025790, AZL_025100, MetaCyc_GBYD_4413_MONOMER, MetaCyc_GBYD_2552_MONOMER, AZL_000620, AZL_e02270, MetaCyc_GBYD_63_MONOMER, AZL_b04690, AZL_024380, AZL_a05720, MetaCyc_GBYD_3200_MONOMER, MetaCyc_GBYD_3318_MONOMER, MetaCyc_GBYD_3533_MONOMER, MetaCyc_GBYD_2480_MONOMER, AZL_c04440, AZL_c04520, MetaCyc_GBYD_5257_MONOMER, MetaCyc_GBYD_5315_MONOMER